Malonyl-CoA biosynthesis in Plasmodium vivax Sal-1

Class: Lipid metabolism. Proteins placed by automatic annotation (unreviewed entries).

Sub-pathway: malonyl-CoA from acetyl-CoA
Step 1 of 1: biotin carboxylase (EC 6.3.4.14); acetyl-CoA carboxylase (EC 6.4.1.2). Genes: PVX_116985 (A5K361)
  N(6)-biotinyl-L-lysyl-[protein] + hydrogencarbonate + ATP = N(6)-carboxybiotinyl-L-lysyl-[protein] + ADP + phosphate + H(+) [RHEA:13501]
  hydrogencarbonate + acetyl-CoA + ATP = malonyl-CoA + ADP + phosphate + H(+) [RHEA:11308]
